Organism: Pseudoclostridium thermosuccinogenes DSM 5807, genome GCF_002896855.1 (Clostridia); 14 of 20 orthologous groups of one pathway present.

- PurF, Glutamine phosphoribosylpyrophosphate amidotransferase (COG0034; EC 2.4.2.14): CDO33_RS14640 (WP_103081636.1, 474 aa)
  5-phospho-beta-D-ribosylamine + L-glutamate + diphosphate = 5-phospho-alpha-D-ribose 1-diphosphate + L-glutamine + H2O
- PurD, Phosphoribosylamine-glycine ligase (COG0151; EC 6.3.4.13): CDO33_RS14620 (WP_103081640.1, 419 aa)
  5-phospho-beta-D-ribosylamine + glycine + ATP = N(1)-(5-phospho-beta-D-ribosyl)glycinamide + ADP + phosphate + H(+)
- PurN, Folate-dependent phosphoribosylglycinamide formyltransferase (COG0299; EC 2.1.2.2): CDO33_RS14630 (WP_103081638.1, 210 aa)
  N(1)-(5-phospho-beta-D-ribosyl)glycinamide + (6R)-10-formyltetrahydrofolate = N(2)-formyl-N(1)-(5-phospho-beta-D-ribosyl)glycinamide + (6S)-5,6,7,8-tetrahydrofolate + H(+)
- PurL1, Phosphoribosylformylglycinamidine (FGAM) synthase, synthetase domain (COG0046; EC 6.3.5.3): CDO33_RS04905 (WP_103080892.1, 1258 aa)
  N(2)-formyl-N(1)-(5-phospho-beta-D-ribosyl)glycinamide + L-glutamine + ATP + H2O = 2-formamido-N(1)-(5-O-phospho-beta-D-ribosyl)acetamidine + L-glutamate + ADP + phosphate + H(+)
- PurL2, Phosphoribosylformylglycinamidine (FGAM) synthase, glutamine amidotransferase domain (COG0047; EC 6.3.5.3): CDO33_RS04905 (WP_103080892.1, 1258 aa)
  N(2)-formyl-N(1)-(5-phospho-beta-D-ribosyl)glycinamide + L-glutamine + ATP + H2O = 2-formamido-N(1)-(5-O-phospho-beta-D-ribosyl)acetamidine + L-glutamate + ADP + phosphate + H(+)
- PurM, Phosphoribosylaminoimidazole (AIR) synthetase (COG0150; EC 6.3.3.1): CDO33_RS14635 (WP_103081637.1, 340 aa)
  2-formamido-N(1)-(5-O-phospho-beta-D-ribosyl)acetamidine + ATP = 5-amino-1-(5-phospho-beta-D-ribosyl)imidazole + ADP + phosphate + H(+)
- PurE, Phosphoribosylcarboxyaminoimidazole (NCAIR) mutase (COG0041; EC 5.4.99.18): CDO33_RS14645 (WP_274540089.1, 169 aa)
  5-carboxyamino-1-(5-phospho-D-ribosyl)imidazole + H(+) = 5-amino-1-(5-phospho-D-ribosyl)imidazole-4-carboxylate
- PurC, Phosphoribosylaminoimidazole-succinocarboxamide (SAICAR) synthase (COG0152; EC 6.3.2.6): CDO33_RS18035 (WP_103081698.1, 294 aa)
  5-amino-1-(5-phospho-D-ribosyl)imidazole-4-carboxylate + L-aspartate + ATP = (2S)-2-[5-amino-1-(5-phospho-beta-D-ribosyl)imidazole-4-carboxamido]succinate + ADP + phosphate + 2 H(+)
- PurB, Adenylosuccinate lyase (COG0015; EC 4.3.2.2): CDO33_RS08625 (WP_103081168.1, 475 aa)
  (1) N(6)-(1,2-dicarboxyethyl)-AMP = fumarate + AMP. (2) (2S)-2-[5-amino-1-(5-phospho-beta-D-ribosyl)imidazole-4-carboxamido]succinate = 5-amino-1-(5-phospho-beta-D-ribosyl)imidazole-4-carboxamide + fumarate
- PurH, Phosphoribosylaminoimidazolecarboxamide formyltransferase (AICAR transformylase) (COG0138; EC 2.1.2.3): CDO33_RS14625 (WP_103081639.1, 514 aa)
  (6R)-10-formyltetrahydrofolate + 5-amino-1-(5-phospho-beta-D-ribosyl)imidazole-4-carboxamide = 5-formamido-1-(5-phospho-D-ribosyl)imidazole-4-carboxamide + (6S)-5,6,7,8-tetrahydrofolate
- PurA, Adenylosuccinate synthase (COG0104; EC 6.3.4.4): CDO33_RS05255 (WP_103082733.1, 424 aa)
  IMP + L-aspartate + GTP = N(6)-(1,2-dicarboxyethyl)-AMP + GDP + phosphate + 2 H(+)
- GuaB, IMP dehydrogenase/GMP reductase (COG0516; EC 1.1.1.205): CDO33_RS17985 (WP_103081708.1, 500 aa)
  IMP + NAD(+) + H2O = XMP + NADH + H(+)
- GuaA1, GMP synthase, glutamine amidotransferase domain (COG0518; EC 6.3.5.2): CDO33_RS14690 (WP_103081627.1, 511 aa)
  XMP + L-glutamine + ATP + H2O = GMP + L-glutamate + AMP + diphosphate + 2 H(+)
- GuaA2, GMP synthase, PP-ATPase domain/subunit (COG0519; EC 6.3.5.2): CDO33_RS14690 (WP_103081627.1, 511 aa)
  XMP + L-glutamine + ATP + H2O = GMP + L-glutamate + AMP + diphosphate + 2 H(+)
Not found in this genome: PurT (COG0027), PurU (COG0788), PurS (COG1828), PurK (COG0026), PurP (COG1759), PurO (COG3363)

Pathway or system: Purine biosynthesis.
